# Sulfur metabolism - Deinococcus aquaticus
KEGG pathway daqu00920
Organism: Deinococcus aquaticus (Prokaryotes > Bacteria > Deinococcota > Deinococcus)
The steps and any description are KEGG's general ones. This genome's genes are matched to them by orthology.
Class: Metabolism > Energy metabolism

Sulfur is an essential element for life and the metabolism of organic sulfur compounds plays an important role in the global sulfur cycle. Sulfur occurs in various oxidation states ranging from +6 in sulfate to -2 in sulfide (H2S). Sulfate reduction can occur in both an energy consuming assimilatory pathway and an energy producing dissimilatory pathway. The assimilatory pathway, which is found in a wide range of organisms, produces reduced sulfur compounds for the biosynthesis of S-containing amino acids and does not lead to direct excretion of sulfide. In the dissimilatory pathway, which is restricted to obligatory anaerobic bacterial and archaeal lineages, sulfate (or sulfur) is the terminal electron acceptor of the respiratory chain producing large quantities of inorganic sulfide. Both pathways start from the activation of sulfate by reaction with ATP to form adenylyl sulfate (APS). In the assimilatory pathway APS is converted to 3'-phosphoadenylyl sulfate (PAPS) and then reduced to sulfite, and sulfite is further reduced to sulfide by the assimilatory sulfite reductase. In the dissimilatory pathway APS is directly reduced to sulfite, and sulfite is further reduced to sulfide by the dissimilatory sulfite reductase. The capacity for oxidation of sulfur is quite widespread among bacteria and archaea, comprising phototrophs and chemolithoautotrophs. The SOX (sulfur-oxidation) system is a well-known sulfur oxidation pathway and is found in both photosynthetic and non-photosynthetic sulfur-oxidizing bacteria. Green sulfur bacteria and purple sulfur bacteria carry out anoxygenic photosynthesis with reduced sulfur compounds such as sulfide and elemental sulfur, as well as thiosulfate (in some species with the SOX system), as the electron donor for photoautotrophic growth. In some chemolithoautotrophic sulfur oxidizers (such as Thiobacillus denitrificans), it has been suggested that dissimilatory sulfur reduction enzymes operate in the reverse direction, forming a sulfur oxidation pathway from sulfite to APS and then to sulfate.

## Assimilatory sulfate reduction, sulfate => H2S (module M00176, complete in this genome)
(1) Sulfate <=> Adenylyl sulfate. ATP + Sulfate <=> Diphosphate + Adenylyl sulfate (R00529, EC 2.7.7.4). Catalysed by sulfate adenylyltransferase: sat (M8445_11625).
(2) Adenylyl sulfate => 3'-Phosphoadenylyl sulfate. ATP + Adenylyl sulfate <=> ADP + 3'-Phosphoadenylyl sulfate (R00509, EC 2.7.1.25). Catalysed by adenylylsulfate kinase: cysC (M8445_11635).
(3) 3'-Phosphoadenylyl sulfate => Sulfite. Thioredoxin + 3'-Phosphoadenylyl sulfate <=> Thioredoxin disulfide + Sulfite + Adenosine 3',5'-bisphosphate (R02021, EC 1.8.4.8). Catalysed by phosphoadenosine phosphosulfate reductase: M8445_11630.
(4) Sulfite <=> Hydrogen sulfide. Hydrogen sulfide + 6 Oxidized ferredoxin + 3 H2O <=> Sulfite + 6 Reduced ferredoxin + 6 H+ (R00859, EC 1.8.7.1). Catalysed by sulfite reductase (ferredoxin): M8445_11640.

## Further reactions
- 3-(Methylthio)propanoyl-CoA => 3-(Methylthio)acryloyl-CoA. 3-(Methylthio)propanoyl-CoA + Acceptor <=> 3-(Methylthio)acryloyl-CoA + Reduced acceptor (R11130, EC 1.3.99.41). Catalysed by 3-(methylsulfanyl)propanoyl-CoA dehydrogenase: M8445_04735.
- O-Acetyl-L-serine + Hydrogen sulfide => L-Cysteine. O-Acetyl-L-serine + Hydrogen sulfide <=> L-Cysteine + Acetate (R00897, EC 2.5.1.47). Catalysed by cysteine synthase: cysK (M8445_00370).
- 3'-Phosphoadenylyl sulfate => Adenylyl sulfate. 3'-Phosphoadenylyl sulfate + H2O <=> Adenylyl sulfate + Orthophosphate (R00508, EC 3.1.3.7). Catalysed by bifunctional oligoribonuclease and PAP phosphatase NrnA: M8445_13960.
- Sulfite => Sulfate. Sulfite + H2O + 2 Ferricytochrome c <=> Sulfate + 2 Ferrocytochrome c + 2 H+ (R00528, EC 1.8.2.1). Catalysed by sulfite dehydrogenase (cytochrome) subunit A: M8445_17740.
- Thiosulfate => Sulfite. Thiosulfate + Cyanide ion <=> Sulfite + Thiocyanate (R01931, EC 2.8.1.1). Catalysed by thiosulfate/3-mercaptopyruvate sulfurtransferase: M8445_02125, M8445_04320.
- L-Homoserine => O-Succinyl-L-homoserine. Succinyl-CoA + L-Homoserine <=> CoA + O-Succinyl-L-homoserine (R01777, EC 2.3.1.46). Catalysed by homoserine O-acetyltransferase/O-succinyltransferase: M8445_14890.
- Alkanesulfonate => Sulfite. Alkanesulfonate + Reduced FMN + Oxygen <=> Aldehyde + FMN + Sulfite + H2O (R07210, EC 1.14.14.5). Catalysed by alkanesulfonate monooxygenase: M8445_10250.
- Methanesulfonic acid => Sulfite. Methanesulfonic acid + Reduced FMN + Oxygen <=> FMN + Sulfite + H2O + Formaldehyde (R10206, EC 1.14.14.34, 1.14.14.5). Catalysed by alkanesulfonate monooxygenase: M8445_10250.

## Other genes on the map
- M8445_11620: ABC transporter substrate-binding protein [K15553]
- M8445_11615: ABC transporter permease subunit [K15554]
- M8445_11610: ABC transporter ATP-binding protein [K15555; EC 7.6.2.14]

## Modules complete in this genome
- Assimilatory sulfate reduction, sulfate => H2S (M00176)
